A KEGG organism pathway
Organism: Candidatus Cytomitobacter indipagum (Prokaryotes > Bacteria > Alphaproteobacteria > Cytomitobacter)
Derived from the reference map by orthology, which does not show that the pathway is active here.
Only part of this genome's gene assignments is listed here.

Genes
  ligA (FZC35_01675): DNA ligase (NAD+) [K01972; EC 6.5.1.2]
  nth (FZC35_00045): endonuclease III [K10773; EC 3.2.2.-, 4.2.99.18]

The pathway described above: Base excision repair - Candidatus Cytomitobacter indipagum
KEGG pathway cip03410
Class: Genetic Information Processing > Replication and repair
